Target: THEMIS
Organism: Homo sapiens
Evidence: text mining, prediction, high-throughput screens or automatic expansion of pathway diagrams; not curated as such by hand
Identifier: Q8N1K5
Protein name: Protein THEMIS

Text-mined or predicted regulation:
1. Transcription factors without a cited paper, each regulates transcription of THEMIS: CTCF, ETS1, FOXA1, RUNX1, STAT1, TFAP2C [PAZAR, DoRothEA confidence D]